Organism: Ictidomys tridecemlineatus. Proteins placed by automatic annotation (unreviewed entries).

Sub-pathway: lanosterol from farnesyl diphosphate
Step 2 of 3: squalene monooxygenase (EC 1.14.14.17). Genes: SQLE (I3MBM9)
  squalene + reduced [NADPH--hemoprotein reductase] + O2 = (S)-2,3-epoxysqualene + oxidized [NADPH--hemoprotein reductase] + H2O + H(+) [RHEA:25282]

Pathway: lanosterol biosynthesis (terpene metabolism) in Ictidomys tridecemlineatus.
